# Purine metabolism - Bradyrhizobium huanghuaihaiense CB3035
KEGG pathway bhua00230
Organism: Bradyrhizobium huanghuaihaiense CB3035
Projected from a reference pathway through KEGG orthologs, so not all of it need apply to this organism.
Only part of this genome's gene assignments is listed here.
Class: Metabolism > Nucleotide metabolism

[De novo purine biosynthesis, PRPP + glutamine => IMP (module M00048, complete in this genome)]
(1) 5-Phospho-alpha-D-ribose 1-diphosphate + L-Glutamine => 5-Phosphoribosylamine. 5-Phosphoribosylamine + Diphosphate + L-Glutamate <=> L-Glutamine + 5-Phospho-alpha-D-ribose 1-diphosphate + H2O (R01072, EC 2.4.2.14). Catalysed by amidophosphoribosyltransferase: purF (N2603_25495).
(2) 5-Phosphoribosylamine => 5'-Phosphoribosylglycinamide. Reaction R04144.
(3) 5'-Phosphoribosylglycinamide => 5'-Phosphoribosyl-N-formylglycinamide. Reaction R04325 or R06974.
(4) 5'-Phosphoribosyl-N-formylglycinamide => 2-(Formamido)-N1-(5'-phosphoribosyl)acetamidine. ATP + 5'-Phosphoribosyl-N-formylglycinamide + L-Glutamine + H2O <=> ADP + Orthophosphate + 2-(Formamido)-N1-(5'-phosphoribosyl)acetamidine + L-Glutamate (R04463, EC 6.3.5.3). Catalysed by phosphoribosylformylglycinamidine synthase subunit PurL: purL (N2603_16545).
(5) 2-(Formamido)-N1-(5'-phosphoribosyl)acetamidine => Aminoimidazole ribotide. ATP + 2-(Formamido)-N1-(5'-phosphoribosyl)acetamidine <=> ADP + Orthophosphate + Aminoimidazole ribotide (R04208, EC 6.3.3.1). Catalysed by phosphoribosylformylglycinamidine cyclo-ligase: purM (N2603_25180).
(6) Aminoimidazole ribotide => 5-Carboxyamino-1-(5-phospho-D-ribosyl)imidazole. Reaction R07404.
(7) 5-Carboxyamino-1-(5-phospho-D-ribosyl)imidazole <=> 1-(5-Phospho-D-ribosyl)-5-amino-4-imidazolecarboxylate. Reaction R07405.
(8) 1-(5-Phospho-D-ribosyl)-5-amino-4-imidazolecarboxylate <=> 1-(5'-Phosphoribosyl)-5-amino-4-(N-succinocarboxamide)-imidazole. Reaction R04591.
(9) 1-(5'-Phosphoribosyl)-5-amino-4-(N-succinocarboxamide)-imidazole <=> 1-(5'-Phosphoribosyl)-5-amino-4-imidazolecarboxamide. 1-(5'-Phosphoribosyl)-5-amino-4-(N-succinocarboxamide)-imidazole <=> Fumarate + 1-(5'-Phosphoribosyl)-5-amino-4-imidazolecarboxamide (R04559, EC 4.3.2.2). Catalysed by adenylosuccinate lyase: purB (N2603_16720).
(10) 1-(5'-Phosphoribosyl)-5-amino-4-imidazolecarboxamide => 1-(5'-Phosphoribosyl)-5-formamido-4-imidazolecarboxamide. 10-Formyltetrahydrofolate + 1-(5'-Phosphoribosyl)-5-amino-4-imidazolecarboxamide <=> Tetrahydrofolate + 1-(5'-Phosphoribosyl)-5-formamido-4-imidazolecarboxamide (R04560, EC 2.1.2.3). Catalysed by phosphoribosylaminoimidazolecarboxamide formyltransferase / IMP cyclohydrolase: purH (N2603_01270).
(11) 1-(5'-Phosphoribosyl)-5-formamido-4-imidazolecarboxamide <=> IMP. IMP + H2O <=> 1-(5'-Phosphoribosyl)-5-formamido-4-imidazolecarboxamide (R01127, EC 3.5.4.10). Catalysed by phosphoribosylaminoimidazolecarboxamide formyltransferase / IMP cyclohydrolase: purH.

[Guanine ribonucleotide degradation, GMP => Urate (module M00959, partly present)]
(1) GMP => Guanosine. GMP + H2O <=> Guanosine + Orthophosphate (R01227, EC 3.1.3.5). Catalysed by 5'/3'-nucleotidase: surE (N2603_21690).
(2) Guanosine <=> Guanine. Reaction R02147.
(3) Guanine => Xanthine. Guanine + H2O <=> Xanthine + Ammonia (R01676, EC 3.5.4.3). Catalysed by guanine deaminase: guaD (N2603_26760).
(4) Xanthine => Urate. Reaction R02103 or R02107.

[Further reactions]
* IMP => Inosine. IMP + H2O <=> Inosine + Orthophosphate (R01126, EC 3.1.3.5). Catalysed by 5'/3'-nucleotidase: surE.
* AMP => Adenosine. AMP + H2O <=> Adenosine + Orthophosphate (R00183, EC 3.1.3.5). Catalysed by 5'/3'-nucleotidase: surE.
* (S)-Allantoin <=> Allantoate. (S)-Allantoin + H2O <=> Allantoate (R02425, EC 3.5.2.5). Catalysed by allantoinase: puuE (N2603_14340).
* N6-(1,2-Dicarboxyethyl)-AMP => AMP. N6-(1,2-Dicarboxyethyl)-AMP <=> Fumarate + AMP (R01083, EC 4.3.2.2). Catalysed by adenylosuccinate lyase: purB.
* dAMP <=> Deoxyadenosine. dAMP + H2O <=> Deoxyadenosine + Orthophosphate (R02088, EC 3.1.3.5). Catalysed by 5'/3'-nucleotidase: surE.
* Xanthosine 5'-phosphate => Xanthosine. Xanthosine 5'-phosphate + H2O <=> Xanthosine + Orthophosphate (R02719, EC 3.1.3.5). Catalysed by 5'/3'-nucleotidase: surE.
* Urea => HCO3- + Ammonia. Urea + 2 H2O <=> HCO3- + 2 Ammonia (R13420, EC 3.5.1.5). Catalysed by urease subunit alpha: ureC (N2603_08305).
* ATP => AMP. ATP + H2O <=> AMP + Diphosphate (R00087, EC 3.6.1.9). Catalysed by nucleoside triphosphate diphosphatase: mazG (N2603_22030).
* 3',5'-Cyclic AMP => AMP. 3',5'-Cyclic AMP + H2O <=> AMP (R00191, EC 3.1.4.53). Catalysed by 3',5'-cyclic-AMP phosphodiesterase: N2603_25110.
* dGMP <=> Deoxyguanosine. dGMP + H2O <=> Deoxyguanosine + Orthophosphate (R01968, EC 3.1.3.5). Catalysed by 5'/3'-nucleotidase: surE.
* N6-Succino-2-amino-2'-deoxyadenylate => dZMP. N6-Succino-2-amino-2'-deoxyadenylate <=> dZMP + Fumarate (R12851, EC 4.3.2.2). Catalysed by adenylosuccinate lyase: purB.
* GTP => GMP. GTP + H2O <=> GMP + Diphosphate (R00426, EC 3.6.1.9). Catalysed by nucleoside triphosphate diphosphatase: mazG.
* ITP => IMP. ITP + H2O <=> IMP + Diphosphate (R00720, EC 3.6.1.66, 3.6.1.8). Catalysed by nucleoside triphosphate diphosphatase: mazG.
* alpha-D-Ribose 1-phosphate <=> D-Ribose 5-phosphate (R01057, EC 5.4.2.2). Catalysed by phosphoglucomutase: pgm (N2603_34595).
* 3'-AMP => Adenosine. 3'-AMP + H2O <=> Adenosine + Orthophosphate (R01562, EC 3.1.3.6). Catalysed by 5'/3'-nucleotidase: surE.
* Guanosine 3'-phosphate => Guanosine. Guanosine 3'-phosphate + H2O <=> Guanosine + Orthophosphate (R02148, EC 3.1.3.6). Catalysed by 5'/3'-nucleotidase: surE.
* Sulfate => Adenylyl sulfate. ATP + Sulfate <=> Diphosphate + Adenylyl sulfate (R00529, EC 2.7.7.4). Catalysed by bifunctional enzyme CysN/CysC: cysC (N2603_08410).
* Adenylyl sulfate => 3'-Phosphoadenylyl sulfate. ATP + Adenylyl sulfate <=> ADP + 3'-Phosphoadenylyl sulfate (R00509, EC 2.7.1.25). Catalysed by bifunctional enzyme CysN/CysC: cysC.

[Modules complete in this genome]
* De novo purine biosynthesis, PRPP + glutamine => IMP (M00048)
